EMBL GEMs Bartonella apis BBC0122: Histidine metabolism
Organism: Bartonella apis BBC0122
12 reactions and 12 genes.
The model file names no subsystems; reactions are grouped by the subsystem or pathway that their identifiers have in BiGG, VMH, KEGG or MetaCyc, so a group may be only a fragment of its pathway.

- Allantoate + H2O <-> (-)-Ureidoglycolate + Urea in the cytosol. Allantoate amidinohydrolase  reversible (EC 3.5.3.4), no gene assigned.
- H2O + N-Formyl-L-glutamate -> Formate + L-Glutamate + 2 H+ in the cytosol. N-Formyl-L-glutamate amidohydrolase (EC 3.5.1.68), encoded by WP_077991973.1.
- L-Glutamate + 3-(Imidazol-4-yl)-2-oxopropyl phosphate -> 2-Oxoglutarate + L-Histidinol phosphate in the cytosol. Histidinol-phosphate transaminase (EC 2.6.1.9), encoded by WP_077991573.1.
- H2O + L-Histidinol phosphate -> L-Histidinol + Phosphate in the cytosol. Histidinol-phosphatase (EC 3.1.3.15), encoded by WP_077973022.1.
- H2O + L-Histidinol + 2 NAD+ -> 3 H+ + L-Histidine + 2 NADH in the cytosol. Histidinol dehydrogenase (EC 1.1.1.23), encoded by WP_077993909.1.
- ATP + Alpha-D-Ribose 5-phosphate <-> AMP + H+ + 5-Phospho-alpha-D-ribose 1-diphosphate in the cytosol. Phosphoribosylpyrophosphate synthetase (EC 2.7.6.1), encoded by WP_077992998.1.
- ATP + 5-Phospho-alpha-D-ribose 1-diphosphate -> Diphosphate + 1-(5-Phosphoribosyl)-ATP in the cytosol. ATP phosphoribosyltransferase (EC 2.4.2.17), encoded by WP_077990956.1.
- H2O + 1-(5-Phosphoribosyl)-ATP -> H+ + Diphosphate + 1-(5-Phosphoribosyl)-AMP in the cytosol. Phosphoribosyl-ATP pyrophosphatase (EC 3.6.1.31), encoded by WP_077990330.1.
- H2O + 1-(5-Phosphoribosyl)-AMP -> 1-(5-Phosphoribosyl)-5-[(5-phosphoribosylamino)methylideneamino]imidazole-4-carboxamide in the cytosol. Phosphoribosyl-AMP cyclohydrolase (EC 3.5.4.19), encoded by WP_077990330.1 or WP_077992252.1.
- 1-(5-Phosphoribosyl)-5-[(5-phosphoribosylamino)methylideneamino]imidazole-4-carboxamide <-> 5-[(5-phospho-1-deoxyribulos-1-ylamino)methylideneamino]-1-(5-phosphoribosyl)imidazole-4-carboxamide in the cytosol. 1-(5-phosphoribosyl)-5-[(5-phosphoribosylamino)methylideneamino)imidazole-4-carboxamide isomerase (EC 5.3.1.16), encoded by WP_077990333.1.
- L-Glutamine + 5-[(5-phospho-1-deoxyribulos-1-ylamino)methylideneamino]-1-(5-phosphoribosyl)imidazole-4-carboxamide -> 5-Amino-1-(5-Phospho-D-ribosyl)imidazole-4-carboxamide + D-erythro-1-(Imidazol-4-yl)glycerol 3-phosphate + L-Glutamate + H+ in the cytosol. Imidazole-glycerol-3-phosphate synthase (EC 4.1.3.-), encoded by WP_077990332.1 and WP_077990335.1.
- D-erythro-1-(Imidazol-4-yl)glycerol 3-phosphate -> H2O + 3-(Imidazol-4-yl)-2-oxopropyl phosphate in the cytosol. Imidazoleglycerol-phosphate dehydratase (EC 4.2.1.19), encoded by WP_077990336.1.